Beta-carotene biosynthesis in Pleomassaria siparia CBS 279.74

Class: Carotenoid biosynthesis. Proteins placed by automatic annotation (unreviewed entries).

Member: lycopene beta-cyclase (EC 5.5.1.19); 15-cis-phytoene synthase (EC 2.5.1.32). Genes: K504DRAFT_495232 (A0A6G1JUP0)
  gamma-carotene = all-trans-beta-carotene [RHEA:32239]
  all-trans-lycopene = gamma-carotene [RHEA:32219]
  2 (2E,6E,10E)-geranylgeranyl diphosphate = 15-cis-phytoene + 2 diphosphate [RHEA:34475]
